DTTP biosynthesis in Lentilactobacillus kisonensis DSM 19906 = JCM 15041

Class: Pyrimidine metabolism. Proteins placed by automatic annotation (unreviewed entries).

Member: thymidylate synthase (EC 2.1.1.45). Genes: thyA (FC98_GL000105, A0A0R1P2W4)
  dUMP + (6R)-5,10-methylene-5,6,7,8-tetrahydrofolate = 7,8-dihydrofolate + dTMP [RHEA:12104]
